Lysine degradation - Streptomyces luteireticuli
KEGG pathway slua00310
Organism: Streptomyces luteireticuli (Prokaryotes > Bacteria > Actinomycetota > Streptomyces)
Genes are placed on KEGG's reference pathway by orthology. The organism may not use every step.
Class: Metabolism > Amino acid metabolism

[Lysine degradation, bacteria, L-lysine => glutarate => succinate/acetyl-CoA (module M00957, partly present)]
Step 1: L-Lysine => 5-Aminopentanamide. L-Lysine + Oxygen <=> 5-Aminopentanamide + CO2 + H2O (R00449, EC 1.13.12.2). Catalysed by lysine 2-monooxygenase: AB8735_08000.
Step 2: 5-Aminopentanamide => 5-Aminopentanoate. 5-Aminopentanamide + H2O <=> 5-Aminopentanoate + Ammonia (R02273, EC 3.5.1.30). Catalysed by 5-aminopentanamidase: AB8735_08005.
Step 3: 5-Aminopentanoate <=> 5-Oxopentanoate. 5-Aminopentanoate + 2-Oxoglutarate <=> 5-Oxopentanoate + L-Glutamate (R02274, EC 2.6.1.48). Catalysed by 4-aminobutyrate aminotransferase / (S)-3-amino-2-methylpropionate transaminase / 5-aminovalerate transaminase: gabT (AB8735_27170).
Step 4: 5-Oxopentanoate <=> Glutarate. 5-Oxopentanoate + NAD+ + H2O <=> Glutarate + NADH + H+ (R02401, EC 1.2.1.20). Catalysed by succinate-semialdehyde dehydrogenase / glutarate-semialdehyde dehydrogenase: AB8735_04590, AB8735_06795, AB8735_22530.
Step 5: Glutarate + 2-Oxoglutarate => (S)-2-Hydroxyglutarate + Succinate. Reaction R12216. No gene is listed for this step.
Step 6: (S)-2-Hydroxyglutarate => 2-Oxoglutarate. (S)-2-Hydroxyglutarate + Quinone <=> 2-Oxoglutarate + Hydroquinone (R12217, EC 1.1.5.13). Catalysed by (S)-2-hydroxyglutarate dehydrogenase: lhgO (AB8735_18430).
Step 7: From the product of step 4: Glutarate => Glutaryl-CoA. Reaction R13035. No gene is listed for this step.
Step 8: Glutaryl-CoA => Crotonoyl-CoA. Glutaryl-CoA + Electron-transferring flavoprotein <=> Crotonoyl-CoA + Reduced electron-transferring flavoprotein + CO2 (R02488, EC 1.3.8.6). Catalysed by glutaryl-CoA dehydrogenase: AB8735_09555, AB8735_30590.
Step 9: Crotonoyl-CoA => (S)-3-Hydroxybutanoyl-CoA. (S)-3-Hydroxybutanoyl-CoA <=> Crotonoyl-CoA + H2O (R03026, EC 4.2.1.17). Catalysed by enoyl-CoA hydratase: AB8735_04475, AB8735_26165; 3-hydroxyacyl-CoA dehydrogenase / enoyl-CoA hydratase / 3-hydroxybutyryl-CoA epimerase: AB8735_30250.
Step 10: (S)-3-Hydroxybutanoyl-CoA <=> Acetoacetyl-CoA. (S)-3-Hydroxybutanoyl-CoA + NAD+ <=> Acetoacetyl-CoA + NADH + H+ (R01975, EC 1.1.1.35). Catalysed by 3-hydroxyacyl-CoA dehydrogenase / enoyl-CoA hydratase / 3-hydroxybutyryl-CoA epimerase: AB8735_30250.
Step 11: Acetoacetyl-CoA => Acetyl-CoA. 2 Acetyl-CoA <=> CoA + Acetoacetyl-CoA (R00238, EC 2.3.1.9). Catalysed by acetyl-CoA C-acetyltransferase: AB8735_16245, AB8735_25720, AB8735_30245.

[Further reactions]
  L-Lysine <=> D-Lysine (R00460, EC 5.1.1.10). Catalysed by amino-acid racemase: AB8735_16180.
  Enzyme N6-(dihydrolipoyl)lysine => Enzyme N6-(lipoyl)lysine. Enzyme N6-(dihydrolipoyl)lysine + NAD+ <=> Enzyme N6-(lipoyl)lysine + NADH + H+ (R07618, EC 1.8.1.4). Catalysed by dihydrolipoyl dehydrogenase: lpdA (AB8735_11435).
  L-Lysine <=> (3S)-3,6-Diaminohexanoate (R00461, EC 5.4.3.2). Catalysed by lysine 2,3-aminomutase: blsG (AB8735_33075).
  4-Trimethylammoniobutanal => 4-Trimethylammoniobutanoate. 4-Trimethylammoniobutanal + NAD+ + H2O <=> 4-Trimethylammoniobutanoate + NADH + H+ (R03283, EC 1.2.1.3). Catalysed by aldehyde dehydrogenase (NAD+): AB8735_20930, AB8735_23180.
